# Pinene, camphor and geraniol degradation - Bradyrhizobium vignae
KEGG pathway bvz00907
Organism: Bradyrhizobium vignae (Prokaryotes > Bacteria > Alphaproteobacteria > Bradyrhizobium)
Derived from the reference map by orthology, which does not show that the pathway is active here.
Class: Metabolism > Metabolism of terpenoids and polyketides

Reactions
  Geranoyl-CoA => 3-(4-Methylpent-3-en-1-yl)pent-2-enedioyl-CoA. ATP + Geranoyl-CoA + HCO3- <=> ADP + Orthophosphate + 3-(4-Methylpent-3-en-1-yl)pent-2-enedioyl-CoA (R03494, EC 6.4.1.5). Catalysed by geranyl-CoA carboxylase alpha subunit: mccA (BRAD3257_8743); geranyl-CoA carboxylase beta subunit: BRAD3257_8744.
  3-Hydroxy-3-(4-methylpent-3-en-1-yl)glutaryl-CoA => 7-Methyl-3-oxo-6-octenoyl-CoA. 3-Hydroxy-3-(4-methylpent-3-en-1-yl)glutaryl-CoA <=> 7-Methyl-3-oxo-6-octenoyl-CoA + Acetate (R08090, EC 4.1.3.4). Catalysed by hydroxymethylglutaryl-CoA lyase: BRAD3257_6373, mvaB (BRAD3257_4587), yngG (BRAD3257_6112).
  (2E)-5-Methylhexa-2,4-dienoyl-CoA => 3-Hydroxy-5-methylhex-4-enoyl-CoA. (2E)-5-Methylhexa-2,4-dienoyl-CoA + H2O <=> 3-Hydroxy-5-methylhex-4-enoyl-CoA (R08093, EC 4.2.1.17). Catalysed by enoyl-CoA hydratase: fadB (BRAD3257_5673); 3-hydroxyacyl-CoA dehydrogenase / enoyl-CoA hydratase / 3-hydroxybutyryl-CoA epimerase: BRAD3257_6631, fadB (BRAD3257_0767).
  3-Hydroxy-5-methylhex-4-enoyl-CoA => 5-Methyl-3-oxo-4-hexenoyl-CoA. 3-Hydroxy-5-methylhex-4-enoyl-CoA + NAD+ <=> 5-Methyl-3-oxo-4-hexenoyl-CoA + NADH + H+ (R08094, EC 1.1.1.35). Catalysed by 3-hydroxyacyl-CoA dehydrogenase / enoyl-CoA hydratase / 3-hydroxybutyryl-CoA epimerase: BRAD3257_6631, fadB.
  cis-2-Methyl-5-isopropylhexa-2,5-dienoyl-CoA => 3-Hydroxy-2,6-dimethyl-5-methylene-heptanoyl-CoA. cis-2-Methyl-5-isopropylhexa-2,5-dienoyl-CoA + H2O <=> 3-Hydroxy-2,6-dimethyl-5-methylene-heptanoyl-CoA (R06411, EC 4.2.1.17). Catalysed by enoyl-CoA hydratase: fadB; 3-hydroxyacyl-CoA dehydrogenase / enoyl-CoA hydratase / 3-hydroxybutyryl-CoA epimerase: BRAD3257_6631, fadB.
  trans-2-Methyl-5-isopropylhexa-2,5-dienoyl-CoA => 3-Hydroxy-2,6-dimethyl-5-methylene-heptanoyl-CoA. trans-2-Methyl-5-isopropylhexa-2,5-dienoyl-CoA + H2O <=> 3-Hydroxy-2,6-dimethyl-5-methylene-heptanoyl-CoA (R06412, EC 4.2.1.17). Catalysed by enoyl-CoA hydratase: fadB; 3-hydroxyacyl-CoA dehydrogenase / enoyl-CoA hydratase / 3-hydroxybutyryl-CoA epimerase: BRAD3257_6631, fadB.
  Citronellyl-CoA => Geranoyl-CoA. Citronellyl-CoA + Acceptor <=> Geranoyl-CoA + Reduced acceptor (R08089, EC 1.3.99.-). Catalysed by citronellyl-CoA dehydrogenase: BRAD3257_8748.
